Homocysteine Degradation (SMP0063628, PW064606)

Organism: Mus musculus
Category: Metabolite Pathway / Metabolic
Propagated by homology from SMP0000455

Summary:
Homocysteine is an amino acid and homologue of cysteine that appears in the body as a result of the degradation of methionine. In mammals, homocysteine is used to biosynthesize cysteine via the following pathway. First the enzyme cystathionine beta-synthetase irreversibly condenses homocysteine with L-serine, forming L-cystathionine. The L-cystathionine is then cleaved by cystathionine gamma-lyase, producing 2-oxobutanoate, L-cysteine, and ammonia. The 2-oxobutanoate is further broken down via the 2-oxobutanoate degradation pathway, producing citric acid cycle intermediates, while the L-cysteine goes to the cysteine metabolism pathway. The homocysteine degradation pathway composes a part of the larger methionine metabolism pathway.

Steps:
1. Homocysteine + L-Serine => Water + L-Cystathionine; catalyst: Cystathionine beta-synthase (Cbs); EC 4.2.1.22; in Cytoplasm
2. Water + L-Cystathionine => 2-Ketobutyric acid + L-Cysteine + Ammonia; catalyst: Cystathionine gamma-lyase (Cth); EC 4.4.1.1; in Cytoplasm

Linked pathways:
Methionine Metabolism (SMP0000033) via Homocysteine; Threonine and 2-Oxobutanoate Degradation (SMP0000452) via 2-Ketobutyric acid; Glycine and Serine Metabolism (SMP0000004) via L-Serine; Betaine Metabolism (SMP0000123) via Homocysteine; Cysteine Metabolism (SMP0000013) via L-Cysteine; Taurine and Hypotaurine Metabolism (SMP0000021) via L-Cysteine; Pantothenate and CoA Biosynthesis (SMP0000027) via L-Cysteine

Proteins:
Cystathionine gamma-lyase (Cth, Q8VCN5); Cystathionine beta-synthase (Cbs, Q91WT9)

Metabolites:
2-Ketobutyric acid; Ammonia; Homocysteine; L-Cystathionine; L-Cysteine; L-Serine; Water

References:
PMID 15539209, PMID 3309559, PMID 15189131, PMID 16141072, PMID 15489334, PMID 21183079, PMID 15038791, PMID 18948540